Polypeptide chain elongation in Faucicola atlantae

Class: Protein biosynthesis. Proteins placed by automatic annotation (unreviewed entries).

Other members. Genes: efp (A9306_05220, A0A1B8QE14)
